MapMan bin: Lipid metabolism > fatty acid biosynthesis > acetyl-CoA generation > plastidial acetyl-CoA synthetase
Species: Miscanthus sinensis
Database: MapMan bin assignment (PLAZA 5.0)
Identifier: 5.1.2.3
Parent bin: Lipid metabolism > fatty acid biosynthesis > acetyl-CoA generation

Genes assigned to this bin (4):
Misin12G066000 MisinT275400 Misin11G064200 Misin08G149700
